Organism: Gongylonema pulchrum. Proteins placed by automatic annotation (unreviewed entries).

Member: glycogen(starch) synthase (EC 2.4.1.11). Genes: GPUH_LOCUS180 (A0A183CUN9), GPUH_LOCUS2072 (A0A183D031), GPUH_LOCUS4969 (A0A183D8C7), GPUH_LOCUS5497 (A0A183D9V7), GPUH_LOCUS7512 (A0A183DFM4), GPUH_LOCUS2754 (A0A3P6PHG0)
  [(1->4)-alpha-D-glucosyl](n) + UDP-alpha-D-glucose = [(1->4)-alpha-D-glucosyl](n+1) + UDP + H(+) [RHEA:18549]
Member: UTP--glucose-1-phosphate uridylyltransferase (EC 2.7.7.9). Genes: GPUH_LOCUS625 (A0A3P6PGG4), GPUH_LOCUS8711 (A0A3P6TFF4)
  alpha-D-glucose 1-phosphate + UTP + H(+) = UDP-alpha-D-glucose + diphosphate [RHEA:19889]

Pathway: glycogen biosynthesis (glycan biosynthesis) in Gongylonema pulchrum.
